Glyoxylate cycle in Folsomia candida

Class: Carbohydrate metabolism. Proteins placed by automatic annotation (unreviewed entries).

Sub-pathway: (S)-malate from isocitrate
Step 2 of 2: malate synthase (EC 2.3.3.9). Genes: Fcan01_21530 (A0A226DFK8)
  glyoxylate + acetyl-CoA + H2O = (S)-malate + CoA + H(+) [RHEA:18181]
